Organism: Galliscardovia ingluviei. Proteins placed by automatic annotation (unreviewed entries).

Sub-pathway: ppGpp from GTP
Step 1 of 2: GTP diphosphokinase (EC 2.7.6.5). Genes: relA (GCM10007377_04780, A0A8J3ALR5)
  GTP + ATP = guanosine 3'-diphosphate 5'-triphosphate + AMP [RHEA:22088]

Pathway: ppGpp biosynthesis (purine metabolism) in Galliscardovia ingluviei.
